# pdyn
Organism: Xenopus tropicalis

Receptors in cell-cell communication lists:
- ackr3: listed by ConnectomeDB2025; inferred from the human pair; PMID 32561830
- oprd1: listed by ConnectomeDB2025; inferred from the human pair; PMID 8624732
- oprk1: listed by ConnectomeDB2025; inferred from the human pair; PMID 39009835, 7869844
- oprm1: listed by ConnectomeDB2025; inferred from the human pair; PMID 9689128